A KEGG organism pathway
Organism: Candidatus Cloacimonas acidaminovorans (Prokaryotes > Bacteria > Cloacimonadota > Cloacimonas)
Derived from the reference map by orthology, which does not show that the pathway is active here.

Genes
CLOAM0321: putative ssDNA exonuclease, 5'--> 3'-specific [K07462; EC 3.1.-.-]
CLOAM1265: hypothetical protein [K07462; EC 3.1.-.-]
CLOAM1609: Single-stranded DNA-binding protein (modular protein) [K03111]
CLOAM1537: putative putative DNA repair and genetic recombination (recF-like) [K03629]
CLOAM1059: hypothetical protein [K03584]
recR (CLOAM0450): recombination protein RecR [K06187]
recA (CLOAM1869): DNA strand exchange and recombination protein with protease and nuclease activity [K03553]
ruvA (CLOAM0929): Holliday junction DNA helicase RuvA [K03550]
ruvB (CLOAM1679): Holliday junction helicase, subunit B [K03551; EC 5.6.2.4]
ruvC (CLOAM0930): crossover junction endodeoxyribonuclease RuvC [K01159; EC 3.1.21.10]
recG (CLOAM1698): ATP-dependent DNA helicase RecG [K03655; EC 5.6.2.4]
dnaE (CLOAM1746): DNA polymerase III, alpha subunit [K02337; EC 2.7.7.7]
CLOAM1536: putative DNA polymerase III, beta chain (dnaN-like) [K02338; EC 2.7.7.7]
CLOAM1210: DNA polymerase III, gamma/tau subunits (fragment) [K02343; EC 2.7.7.7]
CLOAM1040: putative DNA polymerase III, delta subunit (holA-like) [K02340; EC 2.7.7.7]
CLOAM0793: putative DNA polymerase III, delta prime subunit (holB-like) [K02341; EC 2.7.7.7]
CLOAM0274: Primosomal protein n [K04066; EC 5.6.2.4]

The pathway described above: Homologous recombination - Candidatus Cloacimonas acidaminovorans
KEGG pathway caci03440
Class: Genetic Information Processing > Replication and repair
